# Lysosome - Enterobacter adelaidei
KEGG pathway eax04142
Organism: Enterobacter adelaidei (Prokaryotes > Bacteria > Enterobacteria > Enterobacter)
Projected from a reference pathway through KEGG orthologs, so not all of it need apply to this organism.
Only part of this genome's gene assignments is listed here.
Class: Cellular Processes > Transport and catabolism

Genes
AAHF05_16430: N(4)-(beta-N-acetylglucosaminyl)-L-asparaginase [K01444; EC 3.5.1.26]
AAHF05_02430: family 20 glycosylhydrolase [K12373; EC 3.2.1.52]
